UDP-alpha-D-glucuronate biosynthesis in Pelagibacterium luteolum

Class: Nucleotide-sugar biosynthesis. Proteins placed by automatic annotation (unreviewed entries).

Sub-pathway: UDP-alpha-D-glucuronate from UDP-alpha-D-glucose
Step 1 of 1: UDP-glucose 6-dehydrogenase (EC 1.1.1.22). Genes: SAMN04487974_101250 (A0A1G7S1H5)
  UDP-alpha-D-glucose + 2 NAD(+) + H2O = UDP-alpha-D-glucuronate + 2 NADH + 3 H(+) [RHEA:23596]
